L-leucine biosynthesis in Skermanella aerolata

Class: Amino-acid biosynthesis. Proteins placed by automatic annotation (unreviewed entries).

Sub-pathway: L-leucine from 3-methyl-2-oxobutanoate
Step 1 of 4: 2-isopropylmalate synthase (EC 2.3.3.13). Genes: leuA (SAE02_17340, A0A512DM87)
  3-methyl-2-oxobutanoate + acetyl-CoA + H2O = (2S)-2-isopropylmalate + CoA + H(+) [RHEA:21524]
Step 2 of 4: 3-isopropylmalate dehydratase (EC 4.2.1.33). Genes: leuD (SAE02_37760, A0A512DT24), leuC (SAE02_37750, A0A512DT25)
  (2R,3S)-3-isopropylmalate = (2S)-2-isopropylmalate [RHEA:32287]
Step 3 of 4: 3-isopropylmalate dehydrogenase (EC 1.1.1.85). Genes: leuB (SAE02_37770, A0A512DT26)
  (2R,3S)-3-isopropylmalate + NAD(+) = 4-methyl-2-oxopentanoate + CO2 + NADH [RHEA:32271]
Step 4 of 4: branched-chain-amino-acid transaminase (EC 2.6.1.42). Genes: SAE02_19960 (A0A512DN23)
  L-leucine + 2-oxoglutarate = 4-methyl-2-oxopentanoate + L-glutamate [RHEA:18321]
  L-valine + 2-oxoglutarate = 3-methyl-2-oxobutanoate + L-glutamate [RHEA:24813]
  L-isoleucine + 2-oxoglutarate = (S)-3-methyl-2-oxopentanoate + L-glutamate [RHEA:24801]
Step 4 of 4: branched-chain-amino-acid transaminase (EC 2.6.1.42). Genes: ilvE (SAE02_31400, A0A512DR72)
  L-valine + 2-oxoglutarate = 3-methyl-2-oxobutanoate + L-glutamate [RHEA:24813]
  L-isoleucine + 2-oxoglutarate = (S)-3-methyl-2-oxopentanoate + L-glutamate [RHEA:24801]
  L-leucine + 2-oxoglutarate = 4-methyl-2-oxopentanoate + L-glutamate [RHEA:18321]
